Organism: Nitrogeniibacter mangrovi. Proteins placed by automatic annotation (unreviewed entries).

Sub-pathway: (S)-tetrahydrodipicolinate from L-aspartate
Step 1 of 4: aspartate kinase (EC 2.7.2.4). Genes: G3580_10790 (A0A6C1B3W8)
  L-aspartate + ATP = 4-phospho-L-aspartate + ADP [RHEA:23776]
Step 2 of 4: aspartate-semialdehyde dehydrogenase (EC 1.2.1.11). Genes: asd (G3580_11405, A0A6C1B8L1)
  L-aspartate 4-semialdehyde + phosphate + NADP(+) = 4-phospho-L-aspartate + NADPH + H(+) [RHEA:24284]
Step 3 of 4: 4-hydroxy-tetrahydrodipicolinate synthase (EC 4.3.3.7). Genes: dapA (G3580_10890, A0A6C1B517)
  L-aspartate 4-semialdehyde + pyruvate = (2S,4S)-4-hydroxy-2,3,4,5-tetrahydrodipicolinate + H2O + H(+) [RHEA:34171]
Step 4 of 4: 4-hydroxy-tetrahydrodipicolinate reductase (EC 1.17.1.8). Genes: dapB (G3580_11230, A0A6C1B8V4)
  (S)-2,3,4,5-tetrahydrodipicolinate + NAD(+) + H2O = (2S,4S)-4-hydroxy-2,3,4,5-tetrahydrodipicolinate + NADH + H(+) [RHEA:35323]
  (S)-2,3,4,5-tetrahydrodipicolinate + NADP(+) + H2O = (2S,4S)-4-hydroxy-2,3,4,5-tetrahydrodipicolinate + NADPH + H(+) [RHEA:35331]

Sub-pathway: LL-2,6-diaminopimelate from (S)-tetrahydrodipicolinate (succinylase route)
Step 1 of 3: 2,3,4,5-tetrahydropyridine-2,6-dicarboxylate N-succinyltransferase (EC 2.3.1.117). Genes: dapD (G3580_10535, A0A6C1B3T0)
  (S)-2,3,4,5-tetrahydrodipicolinate + succinyl-CoA + H2O = (S)-2-succinylamino-6-oxoheptanedioate + CoA [RHEA:17325]
Step 3 of 3: succinyl-diaminopimelate desuccinylase (EC 3.5.1.18). Genes: dapE (G3580_10545, A0A6C1B723)
  N-succinyl-(2S,6S)-2,6-diaminopimelate + H2O = (2S,6S)-2,6-diaminopimelate + succinate [RHEA:22608]

Sub-pathway: DL-2,6-diaminopimelate from LL-2,6-diaminopimelate
Step 1 of 1: diaminopimelate epimerase (EC 5.1.1.7). Genes: dapF (G3580_02605, A0A6C1B322)
  (2S,6S)-2,6-diaminopimelate = meso-2,6-diaminopimelate [RHEA:15393]

Sub-pathway: L-lysine from DL-2,6-diaminopimelate
Step 1 of 1: diaminopimelate decarboxylase (EC 4.1.1.20). Genes: lysA (G3580_03505, A0A6C1AZJ9)
  meso-2,6-diaminopimelate + H(+) = L-lysine + CO2 [RHEA:15101]

Pathway: L-lysine biosynthesis via DAP pathway (amino-acid biosynthesis) in Nitrogeniibacter mangrovi.
